# Hdac5
Organism: Mus musculus (translated from human by orthology)
Modification: phosphorylation
Evidence: text mining, prediction, high-throughput screens or automatic expansion of pathway diagrams; not curated as such by hand; the effect may be indirect

Proteins and sites reported downstream:
1. Hdac4: Ser265 [REACH; PMID 31299211]